# Carbohydrate metabolism > fermentation > lactic acid fermentation > L-lactate dehydrogenase

Organism: Hordeum vulgare
Source: MapMan bin assignment (PLAZA 5.0)

Genes assigned to this bin (3):
- Horvu_MOREX_2H01G079400
- Horvu_MOREX_6H01G101500
- Horvu_MOREX_7H01G578700

Identifier: 3.11.2.1
Parent bin: Carbohydrate metabolism > fermentation > lactic acid fermentation
